Pathway: Chemical carcinogenesis - reactive oxygen species - Hyaena hyaena (striped hyena)
KEGG pathway hhv05208
Organism: Hyaena hyaena (striped hyena) (Eukaryotes > Animals > Mammals > Carnivora)
Projected from a reference pathway through KEGG orthologs, so not all of it need apply to this organism.
Class: Human Diseases > Cancer: overview

Interactions and regulation (reference wiring, genes placed by orthology)
Key: -> activation, -| inhibition, => induced expression, =| repressed expression, --- binding, -+- dissociation, ..> indirect effect, -/- lost interaction, ... state change.
Methanearsonous acid -| SDHA group (SDHA, SDHB, SDHC, SDHD); COX3 group (COX3, COX1, COX2, COX7A2L, 120228268 [COX4], 120235443 [COX4], 120221692 [COX5A], 120235715 [COX5A], 120232002 [COX5B], 120235655 [COX6A], 120238467 [COX6A], 120239753 [COX6B], 120243461 [COX6B], 120220913 [COX6C], 120234592 [COX6C], 120221558 [COX7A], 120234467 [COX7A], 120240920 [COX7A], 120243500 [COX7A], 120220950 [COX7B], 120224488 [COX7B], 120234430 [COX7B], 120224592 [COX7C], 120236424 [COX7C], 120249178 [COX8])
Dimethylarsinous acid -| SDHA group
Cadmium -| CYTB group (CYTB, 120227495 [UQCRFS1], 120246568 [CYC1], 120229346 [QCR1], 120233254 [QCR2], 120247058 [QCR6], 120246122 [QCR7], 120223327 [QCR8], 120227835 [QCR9], 120242364 [QCR10])
Cadmium =| SOD1 (indirect effect)
DDT -| SOD1 (indirect effect)
Lead -| SOD1; CAT
Benzo[a]pyrene -> AHR
AHR => 120235772 [CYP1A1]; 120244637 [CYP1B1]
2,3,7,8-Tetrachlorodibenzodioxin -> AHR
2,2',4,4'-Tetrabromodiphenyl ether => the complex of NOX4 + 120228254 [CYBA] (indirect effect)
the complex of NOX4 + 120228254 [CYBA] -> Superoxide
4-(N-Nitrosomethylamino)-1-(3-pyridyl)-1-butanone => the complex of 120228254 [CYBA] + NCF1 + NCF2 + NOX1 (indirect effect)
the complex of 120228254 [CYBA] + NCF1 + NCF2 + NOX1 -> Superoxide
EGF -> EGFR
EGFR -> GRB2; PIK3R1 group (PIK3R1, PIK3R2, PIK3CB, PIK3CD, PIK3CA, 120247089 [PIK3R1_2_3])
GRB2 -> SOS2/SOS1
SOS2/SOS1 -> HRAS/KRAS/NRAS
HRAS/KRAS/NRAS -> BRAF/RAF1/ARAF; MAPK14 group (MAPK14, MAPK13, MAPK12, MAPK11)
BRAF/RAF1/ARAF -> MAP2K1/MAP2K2 (phosphorylation)
MAP2K1/MAP2K2 -> MAPK1/MAPK3 (phosphorylation)
MAPK1/MAPK3 -> JUN/FOS
MAPK14 group -> JUN/FOS
PIK3R1 group -> RAC1
PIK3R1 group -> Phosphatidylinositol-3,4,5-trisphosphate
RAC1 -> the complex of 120228254 [CYBA] + NCF1 + NCF2 + NOX1
Phosphatidylinositol-3,4,5-trisphosphate -| PTEN (dephosphorylation)
Phosphatidylinositol-3,4,5-trisphosphate -> AKT3/AKT2/AKT1; PDPK1
AKT3/AKT2/AKT1 -| FOXO3; BAD (phosphorylation)
PDPK1 -> AKT3/AKT2/AKT1 (phosphorylation)
HGF/120221164 [HGF] -> MET
MET -> PIK3R1 group; GRB2
Benzo[a]pyrene => the complex of 120228254 [CYBA] + NCF1 + NCF2 + NOX1 (indirect effect)
Reactive oxygen species -| PTEN; PTPN1; PTPRJ group (PTPRJ, ACP1, PTPN11, 120242567 [PTPN11]); KEAP1
Reactive oxygen species -> 120222015 [MAP3K5]/120239371 [MAP3K5]; CHUK/IKBKB/IKBKG; PLD2/PLD1; MAP3K14; HIF1A
120222015 [MAP3K5]/120239371 [MAP3K5] -> MAP2K4/MAP2K7; MAPK14 group
MAP2K4/MAP2K7 -> MAPK8/MAPK10/MAPK9 (phosphorylation)
MAPK8/MAPK10/MAPK9 -> JUN/FOS
PTPN1 -| MET (dephosphorylation)
PTPRJ group -| SRC; PTK2
SRC -> ABL1/ABL2
SRC -> PRKCD (phosphorylation)
PRKCD -> PRKD2/PRKD1/PRKD3 (phosphorylation)
PRKD2/PRKD1/PRKD3 -> CHUK/IKBKB/IKBKG
CHUK/IKBKB/IKBKG phosphorylates NFKBIA
ABL1/ABL2 -> PRKD2/PRKD1/PRKD3 (phosphorylation)
MAP3K14 -> RELA/NFKB1
PLD2/PLD1 -> PRKD2/PRKD1/PRKD3
KEAP1 -| NFE2L2
NFE2L2 => NQO1; HMOX1; AKR1A1/120237198 [AKR1C3]
the complex of HIF1A + ARNT => VEGFA

Genes
AKR1A1 (120247095): aldo-keto reductase family 1 member A1 [K00002; EC 1.1.1.2]
120229760: carbonyl reductase [NADPH] 1-like [K00079; EC 1.1.1.184, 1.1.1.189, 1.1.1.197]
120229888: carbonyl reductase [NADPH] 1-like [K00079; EC 1.1.1.184, 1.1.1.189, 1.1.1.197]
120229905: carbonyl reductase [NADPH] 1 [K00079; EC 1.1.1.184, 1.1.1.189, 1.1.1.197]
120229943: LOW QUALITY PROTEIN: carbonyl reductase [NADPH] 1-like [K00079; EC 1.1.1.184, 1.1.1.189, 1.1.1.197]
SDHA (120235617): succinate dehydrogenase [ubiquinone] flavoprotein subunit, mitochondrial isoform X1 [K00234; EC 1.3.5.1]
SDHB (120229786): succinate dehydrogenase [ubiquinone] iron-sulfur subunit, mitochondrial [K00235; EC 1.3.5.1]
SDHC (120241373): succinate dehydrogenase cytochrome b560 subunit, mitochondrial [K00236]
SDHD (120229885): succinate dehydrogenase [ubiquinone] cytochrome b small subunit, mitochondrial isoform X1 [K00237]
NQO1 (120223266): NAD(P)H dehydrogenase [quinone] 1 [K00355; EC 1.6.5.2]
120227495: ubiquinol-cytochrome c reductase iron-sulfur subunit [K00411; EC 7.1.1.8]
CYTB (14842167): cytochrome b [K00412]
120246568: ubiquinol-cytochrome c reductase cytochrome c1 subunit [K00413]
120229346: cytochrome b-c1 complex subunit 1, mitochondrial isoform X1 [K00414]
120233254: cytochrome b-c1 complex subunit 2, mitochondrial [K00415]
120247058: ubiquinol-cytochrome c reductase subunit 6 [K00416]
120246122: ubiquinol-cytochrome c reductase subunit 7 [K00417]
120223327: ubiquinol-cytochrome c reductase subunit 8 [K00418]
120227835: ubiquinol-cytochrome c reductase subunit 9 [K00419]
120242364: ubiquinol-cytochrome c reductase subunit 10 [K00420]
HMOX1 (120230746): heme oxygenase 1 [K00510; EC 1.14.14.18]
MGST3 (120223217): microsomal glutathione S-transferase 3 [K00799; EC 2.5.1.18]
120224690: glutathione S-transferase A2 [K00799; EC 2.5.1.18]
120224693: LOW QUALITY PROTEIN: glutathione S-transferase alpha-4-like [K00799; EC 2.5.1.18]
GSTA4 (120224696): glutathione S-transferase A4 [K00799; EC 2.5.1.18]
120224698: glutathione S-transferase-like isoform X1 [K00799; EC 2.5.1.18]
120225643: glutathione S-transferase theta-3-like [K00799; EC 2.5.1.18]
GSTT2B (120225648): LOW QUALITY PROTEIN: glutathione S-transferase theta-2B [K00799; EC 2.5.1.18]
120225652: glutathione S-transferase theta-1 [K00799; EC 2.5.1.18]
120225655: glutathione S-transferase theta-1-like isoform X1 [K00799; EC 2.5.1.18]
120225657: glutathione S-transferase theta-4-like [K00799; EC 2.5.1.18]
120227464: glutathione S-transferase-like [K00799; EC 2.5.1.18]
GSTO2 (120239605): glutathione S-transferase omega-2 isoform X1 [K00799; EC 2.5.1.18]
GSTO1 (120239606): glutathione S-transferase omega-1 [K00799; EC 2.5.1.18]
MGST1 (120240071): microsomal glutathione S-transferase 1 [K00799; EC 2.5.1.18]
MGST2 (120243135): microsomal glutathione S-transferase 2 [K00799; EC 2.5.1.18]
120244498: glutathione S-transferase Mu 3 [K00799; EC 2.5.1.18]
120244547: glutathione S-transferase Mu 1 isoform X1 [K00799; EC 2.5.1.18]
PIK3CB (120220979): phosphatidylinositol 4,5-bisphosphate 3-kinase catalytic subunit beta isoform [K00922; EC 2.7.1.153]
PIK3CD (120233608): phosphatidylinositol 4,5-bisphosphate 3-kinase catalytic subunit delta isoform isoform X1 [K00922; EC 2.7.1.153]
PIK3CA (120246696): phosphatidylinositol 4,5-bisphosphate 3-kinase catalytic subunit alpha isoform [K00922; EC 2.7.1.153]
PTEN (120235953): phosphatidylinositol 3,4,5-trisphosphate 3-phosphatase and dual-specificity protein phosphatase PTEN [K01110; EC 3.1.3.16, 3.1.3.48, 3.1.3.67]
PLD2 (120226705): phospholipase D2 isoform X1 [K01115; EC 3.1.4.4]
PLD1 (120234597): phospholipase D1 isoform X1 [K01115; EC 3.1.4.4]
EPHX1 (120234147): epoxide hydrolase 1 [K01253; EC 3.3.2.9]
ATP8 (14842159): ATP synthase F0 subunit 8 [K02125]
ATP6 (14842160): ATP synthase F0 subunit 6 [K02126]
ATP5PB (120223478): ATP synthase F(0) complex subunit B1, mitochondrial [K02127]
ATP5MC1 (120228996): ATP synthase F(0) complex subunit C1, mitochondrial [K02128]
120238005: F-type H+-transporting ATPase subunit c [K02128]
ATP5MC3 (120243895): ATP synthase F(0) complex subunit C3, mitochondrial [K02128]
ATP5MC2 (120247271): ATP synthase F(0) complex subunit C2, mitochondrial isoform X1 [K02128]
ATP5PF (120235124): ATP synthase-coupling factor 6, mitochondrial [K02131]
ATP5F1A (120229678): ATP synthase subunit alpha, mitochondrial [K02132]
ATP5F1B (120219943): ATP synthase subunit beta, mitochondrial [K02133; EC 7.1.2.2]
ATP5F1D (120242389): ATP synthase subunit delta, mitochondrial [K02134]
ATP5F1E (120234847): ATP synthase subunit epsilon, mitochondrial [K02135]
120241345: F-type H+-transporting ATPase subunit epsilon [K02135]
ATP5F1C (120219789): ATP synthase subunit gamma, mitochondrial isoform X1 [K02136]
ATP5PO (120230109): ATP synthase subunit O, mitochondrial [K02137]
120246335: F-type H+-transporting ATPase subunit O [K02137]
ATP5PD (120228146): ATP synthase subunit d, mitochondrial [K02138]
BAD (120240137): bcl2-associated agonist of cell death [K02158]
COX1 (14842157): cytochrome c oxidase subunit I [K02256; EC 7.1.1.9]
COX2 (14842158): cytochrome c oxidase subunit II [K02261]
COX3 (14842161): cytochrome c oxidase subunit III [K02262]
120228268: cytochrome c oxidase subunit 4 [K02263]
120235443: cytochrome c oxidase subunit 4 [K02263]
120221692: cytochrome c oxidase subunit 5a [K02264]
120235715: cytochrome c oxidase subunit 5a [K02264]
120232002: cytochrome c oxidase subunit 5b [K02265]
120235655: cytochrome c oxidase subunit 6a [K02266]
120238467: cytochrome c oxidase subunit 6a [K02266]
120239753: cytochrome c oxidase subunit 6b [K02267]
120243461: cytochrome c oxidase subunit 6b [K02267]
120220913: cytochrome c oxidase subunit 6c [K02268]
120234592: cytochrome c oxidase subunit 6c [K02268]
120221558: cytochrome c oxidase subunit 7a [K02270]
COX7A2L (120231522): cytochrome c oxidase subunit 7a [K02270]
120234467: cytochrome c oxidase subunit 7a [K02270]
120240920: cytochrome c oxidase subunit 7a [K02270]
120243500: cytochrome c oxidase subunit 7a [K02270]
120220950: cytochrome c oxidase subunit 7b [K02271]
120224488: cytochrome c oxidase subunit 7b [K02271]
120234430: cytochrome c oxidase subunit 7b [K02271]
120224592: cytochrome c oxidase subunit 7c [K02272]
120236424: cytochrome c oxidase subunit 7c [K02272]
120249178: cytochrome c oxidase subunit 8 [K02273]
NFKB1 (120222817): nuclear factor NF-kappa-B p105 subunit isoform X1 [K02580]
PIK3R1 (120219997): phosphatidylinositol 3-kinase regulatory subunit alpha isoform X1 [K02649]
PIK3R2 (120239233): phosphatidylinositol 3-kinase regulatory subunit beta [K02649]
120247089: phosphoinositide-3-kinase regulatory subunit alpha/beta/delta [K02649]
HRAS (120223392): GTPase HRas isoform X1 [K02833]
SOS2 (120220282): son of sevenless homolog 2 isoform X1 [K03099]
SOS1 (120244628): son of sevenless homolog 1 isoform X1 [K03099]
CAT (120232576): catalase [K03781; EC 1.11.1.6]
ND1 (14842168): NADH dehydrogenase subunit 1 [K03878; EC 7.1.1.2]
ND2 (14842156): NADH dehydrogenase subunit 2 [K03879; EC 7.1.1.2]
ND3 (14842162): NADH dehydrogenase subunit 3 [K03880; EC 7.1.1.2]
ND4 (14842164): NADH dehydrogenase subunit 4 [K03881; EC 7.1.1.2]
ND4L (14842163): NADH dehydrogenase subunit 4L [K03882; EC 7.1.1.2]
ND5 (14842165): NADH dehydrogenase subunit 5 [K03883; EC 7.1.1.2]
ND6 (14842166): NADH dehydrogenase subunit 6 [K03884; EC 7.1.1.2]
NDUFS1 (120220816): NADH-ubiquinone oxidoreductase 75 kDa subunit, mitochondrial [K03934; EC 7.1.1.2]
NDUFS2 (120241398): NADH dehydrogenase [ubiquinone] iron-sulfur protein 2, mitochondrial [K03935; EC 7.1.1.2]
NDUFS3 (120228405): NADH dehydrogenase [ubiquinone] iron-sulfur protein 3, mitochondrial [K03936; EC 7.1.1.2]
NDUFS4 (120248047): NADH dehydrogenase [ubiquinone] iron-sulfur protein 4, mitochondrial [K03937]
NDUFS5 (120239902): NADH dehydrogenase [ubiquinone] iron-sulfur protein 5 [K03938]
NDUFS6 (120235623): NADH dehydrogenase [ubiquinone] iron-sulfur protein 6, mitochondrial [K03939]
NDUFS7 (120242359): NADH dehydrogenase [ubiquinone] iron-sulfur protein 7, mitochondrial isoform X1 [K03940; EC 7.1.1.2]
NDUFS8 (120233938): NADH dehydrogenase [ubiquinone] iron-sulfur protein 8, mitochondrial [K03941; EC 7.1.1.2]
NDUFV1 (120233944): NADH dehydrogenase [ubiquinone] flavoprotein 1, mitochondrial [K03942; EC 7.1.1.2]
NDUFV2 (120221592): NADH dehydrogenase [ubiquinone] flavoprotein 2, mitochondrial [K03943; EC 7.1.1.2]
NDUFV3 (120240692): NADH dehydrogenase [ubiquinone] flavoprotein 3, mitochondrial isoform X1 [K03944]
NDUFA1 (120222145): NADH dehydrogenase [ubiquinone] 1 alpha subcomplex subunit 1 [K03945]
120228004: NADH dehydrogenase (ubiquinone) 1 alpha subcomplex subunit 1 [K03945]
120238465: NADH dehydrogenase (ubiquinone) 1 alpha subcomplex subunit 1 [K03945]
120245638: NADH dehydrogenase (ubiquinone) 1 alpha subcomplex subunit 1 [K03945]
NDUFA2 (120245620): NADH dehydrogenase [ubiquinone] 1 alpha subcomplex subunit 2 [K03946]
120231292: NADH dehydrogenase (ubiquinone) 1 alpha subcomplex subunit 3 [K03947]
COXFA4 (120219761): cytochrome c oxidase subunit NDUFA4 [K03948]
COXFA4L2 (120224879): NADH dehydrogenase [ubiquinone] 1 alpha subcomplex subunit 4-like 2 [K03948]
120240629: NADH dehydrogenase (ubiquinone) 1 alpha subcomplex subunit 4 [K03948]
NDUFA5 (120236742): NADH dehydrogenase [ubiquinone] 1 alpha subcomplex subunit 5 [K03949]
120244386: NADH dehydrogenase (ubiquinone) 1 alpha subcomplex subunit 5 [K03949]
NDUFA6 (120233484): NADH dehydrogenase [ubiquinone] 1 alpha subcomplex subunit 6 [K03950]
NDUFA7 (120244845): NADH dehydrogenase [ubiquinone] 1 alpha subcomplex subunit 7 [K03951]
NDUFA8 (120233435): NADH dehydrogenase [ubiquinone] 1 alpha subcomplex subunit 8 [K03952]
NDUFA9 (120247737): NADH dehydrogenase [ubiquinone] 1 alpha subcomplex subunit 9, mitochondrial [K03953]
NDUFA10 (120229517): NADH dehydrogenase [ubiquinone] 1 alpha subcomplex subunit 10, mitochondrial isoform X1 [K03954]
NDUFAB1 (120233275): acyl carrier protein, mitochondrial [K03955]
NDUFA11 (120223308): NADH dehydrogenase [ubiquinone] 1 alpha subcomplex subunit 11 [K03956]
NDUFB1 (120232078): NADH dehydrogenase [ubiquinone] 1 beta subcomplex subunit 1 [K03957]
NDUFB2 (120232946): NADH dehydrogenase [ubiquinone] 1 beta subcomplex subunit 2, mitochondrial isoform X1 [K03958]
NDUFB3 (120220679): NADH dehydrogenase [ubiquinone] 1 beta subcomplex subunit 3 isoform X1 [K03959]
120225145: NADH dehydrogenase (ubiquinone) 1 beta subcomplex subunit 3 [K03959]
NDUFB4 (120242909): NADH dehydrogenase [ubiquinone] 1 beta subcomplex subunit 4 [K03960]
120221486: NADH dehydrogenase (ubiquinone) 1 beta subcomplex subunit 5 [K03961]
NDUFB5 (120246685): NADH dehydrogenase [ubiquinone] 1 beta subcomplex subunit 5, mitochondrial [K03961]
NDUFB6 (120241750): NADH dehydrogenase [ubiquinone] 1 beta subcomplex subunit 6 [K03962]
NDUFB7 (120245261): NADH dehydrogenase [ubiquinone] 1 beta subcomplex subunit 7 [K03963]
NDUFB8 (120243184): NADH dehydrogenase [ubiquinone] 1 beta subcomplex subunit 8, mitochondrial isoform X1 [K03964]
NDUFB9 (120231769): NADH dehydrogenase [ubiquinone] 1 beta subcomplex subunit 9 [K03965]
NDUFB10 (120241508): NADH dehydrogenase [ubiquinone] 1 beta subcomplex subunit 10 [K03966]
NDUFC1 (120243116): NADH dehydrogenase [ubiquinone] 1 subunit C1, mitochondrial [K03967]
NDUFC2 (120229574): NADH dehydrogenase [ubiquinone] 1 subunit C2 [K03968]
120237198: aldo-keto reductase family 1 member C3 homolog [K04119; EC 1.1.1.51, 1.1.1.188, 1.1.1.213, 1.1.1.357]
EGF (120236138): pro-epidermal growth factor isoform X1 [K04357]
EGFR (120238884): epidermal growth factor receptor isoform X1 [K04361; EC 2.7.10.1]
GRB2 (120228194): growth factor receptor-bound protein 2 [K04364]
BRAF (120232948): serine/threonine-protein kinase B-raf isoform X1 [K04365; EC 2.7.11.1]
RAF1 (120231327): RAF proto-oncogene serine/threonine-protein kinase isoform X1 [K04366; EC 2.7.11.1]
MAP2K1 (120221655): dual specificity mitogen-activated protein kinase kinase 1 [K04368; EC 2.7.12.2]
MAP2K2 (120242086): dual specificity mitogen-activated protein kinase kinase 2 [K04369; EC 2.7.12.2]
MAPK1 (120238830): mitogen-activated protein kinase 1 isoform X1 [K04371; EC 2.7.11.24]
MAPK3 (120242212): mitogen-activated protein kinase 3 isoform X1 [K04371; EC 2.7.11.24]
FOS (120231952): proto-oncogene c-Fos [K04379]
RAC1 (120227958): ras-related C3 botulinum toxin substrate 1 isoform X1 [K04392]
120222015: mitogen-activated protein kinase kinase kinase 5 [K04426; EC 2.7.11.25]
120239371: mitogen-activated protein kinase kinase kinase 5 [K04426; EC 2.7.11.25]
MAP2K4 (120231429): dual specificity mitogen-activated protein kinase kinase 4 isoform X1 [K04430; EC 2.7.12.2]
MAP2K7 (120244848): dual specificity mitogen-activated protein kinase kinase 7 isoform X1 [K04431; EC 2.7.12.2]
MAPK8 (120232781): mitogen-activated protein kinase 8 isoform X1 [K04440; EC 2.7.11.24]
MAPK10 (120244180): mitogen-activated protein kinase 10 isoform X1 [K04440; EC 2.7.11.24]
MAPK9 (120245677): mitogen-activated protein kinase 9 isoform X1 [K04440; EC 2.7.11.24]
MAPK14 (120233796): mitogen-activated protein kinase 14 isoform X1 [K04441; EC 2.7.11.24]
MAPK13 (120233829): mitogen-activated protein kinase 13 [K04441; EC 2.7.11.24]
MAPK12 (120234701): mitogen-activated protein kinase 12 [K04441; EC 2.7.11.24]
MAPK11 (120235253): mitogen-activated protein kinase 11 [K04441; EC 2.7.11.24]
JUN (120236252): transcription factor AP-1 [K04448]
AKT3 (120235277): RAC-gamma serine/threonine-protein kinase [K04456; EC 2.7.11.1]
AKT2 (120244696): RAC-beta serine/threonine-protein kinase [K04456; EC 2.7.11.1]
AKT1 (120247774): RAC-alpha serine/threonine-protein kinase [K04456; EC 2.7.11.1]
MAP3K14 (120222278): mitogen-activated protein kinase kinase kinase 14 [K04466; EC 2.7.11.25]
CHUK (120243217): inhibitor of nuclear factor kappa-B kinase subunit alpha isoform X1 [K04467; EC 2.7.11.10]
SOD2 (120223336): superoxide dismutase, Fe-Mn family [K04564; EC 1.15.1.1]
SOD1 (120229702): superoxide dismutase [Cu-Zn] [K04565; EC 1.15.1.1]
NFKBIA (120248609): NF-kappa-B inhibitor alpha [K04734]
RELA (120240185): transcription factor p65 [K04735]
MET (120223826): hepatocyte growth factor receptor isoform X1 [K05099; EC 2.7.10.1]
VEGFA (120231199): vascular endothelial growth factor A [K05448]
120221164: hepatocyte growth factor-like [K05460]
HGF (120245413): hepatocyte growth factor [K05460]
NFE2L2 (120222608): nuclear factor erythroid 2-related factor 2 isoform X1 [K05638]
PTPN1 (120230421): tyrosine-protein phosphatase non-receptor type 1 [K05696; EC 3.1.3.48]
PTPRJ (120228385): receptor-type tyrosine-protein phosphatase eta [K05698; EC 3.1.3.48]
SRC (120228611): proto-oncogene tyrosine-protein kinase Src [K05704; EC 2.7.10.2]
PTK2 (120232325): focal adhesion kinase 1 isoform X1 [K05725; EC 2.7.10.2]
VDAC1 (120238512): voltage-dependent anion-selective channel protein 1 [K05862]
SLC25A5 (120222124): ADP/ATP translocase 2 [K05863]
SLC25A6 (120240573): ADP/ATP translocase 3 [K05863]
SLC25A4 (120246386): ADP/ATP translocase 1 [K05863]
SLC25A31 (120248075): ADP/ATP translocase 4 [K05863]
PRKCD (120239415): protein kinase C delta type [K06068; EC 2.7.11.13]
PRKD2 (120243599): protein kinase D [K06070; EC 2.7.11.13]
PRKD1 (120248138): protein kinase D [K06070; EC 2.7.11.13]
PRKD3 (120248754): protein kinase D [K06070; EC 2.7.11.13]
PDPK1 (120241500): 3-phosphoinositide-dependent protein kinase 1 [K06276; EC 2.7.11.1]
ABL1 (120230153): tyrosine-protein kinase ABL1 isoform X1 [K06619; EC 2.7.10.2]
IKBKB (120233999): inhibitor of nuclear factor kappa-B kinase subunit beta [K07209; EC 2.7.11.10]
IKBKG (120226622): NF-kappa-B essential modulator [K07210]
PTPN11 (120236974): tyrosine-protein phosphatase non-receptor type 11 isoform X1 [K07293; EC 3.1.3.48]
120242567: tyrosine-protein phosphatase non-receptor type 11 [K07293; EC 3.1.3.48]
120235772: cytochrome P450 1A1 [K07408; EC 1.14.14.1]
120235751: LOW QUALITY PROTEIN: cytochrome P450 1A2-like [K07409; EC 1.14.14.1]
120244637: cytochrome P450 1B1 [K07410; EC 1.14.14.1]
120245389: cytochrome P450 2E1 isoform X1 [K07415; EC 1.14.14.-]
120242522: cytochrome P450 family 2 subfamily F [K07416; EC 1.14.14.1]
AS3MT (120239562): arsenite methyltransferase [K07755; EC 2.1.1.137]
KRAS (120223531): GTPase KRas [K07827]
NRAS (120243068): GTPase NRas [K07828]
NOX1 (120220887): NADPH oxidase 1 [K08008]
120228254: cytochrome b-245, alpha polypeptide [K08009]
NCF2 (120245835): neutrophil cytosolic factor 2 [K08010]
NCF1 (120247351): neutrophil cytosolic factor 1 [K08011]
HIF1A (120237461): hypoxia-inducible factor 1-alpha [K08268]
EPHX2 (120220308): bifunctional epoxide hydrolase 2 isoform X1 [K08726; EC 3.3.2.10, 3.1.3.76]
ARAF (120219872): serine/threonine-protein kinase A-Raf [K08845; EC 2.7.11.1]
ABL2 (120247462): tyrosine-protein kinase ABL2 isoform X1 [K08887; EC 2.7.10.2]
AHR (120225141): aryl hydrocarbon receptor [K09093]
ARNT (120241247): aryl hydrocarbon receptor nuclear translocator isoform X1 [K09097]
FOXO3 (120235194): forkhead box protein O3 [K09408]
PPIF (120237319): peptidyl-prolyl cis-trans isomerase F, mitochondrial [K09565; EC 5.2.1.8]
KEAP1 (120244455): kelch-like ECH-associated protein 1 [K10456]
NDUFB11 (120219870): NADH dehydrogenase [ubiquinone] 1 beta subcomplex subunit 11, mitochondrial [K11351]
NDUFA12 (120234682): NADH dehydrogenase [ubiquinone] 1 alpha subcomplex subunit 12 [K11352]
120241397: NADH dehydrogenase (ubiquinone) 1 alpha subcomplex subunit 12 [K11352]
NDUFA13 (120229332): NADH dehydrogenase [ubiquinone] 1 alpha subcomplex subunit 13 isoform X1 [K11353]
LPO (120241944): lactoperoxidase [K12550; EC 1.11.1.7]
ACP1 (120247919): low molecular weight phosphotyrosine protein phosphatase [K14394; EC 3.1.3.2, 3.1.3.48]
SLC26A1 (120222519): solute carrier family 26 (sulfate anion transporter), member 1 [K14700]
SLC26A2 (120236599): solute carrier family 26 (sulfate anion transporter), member 2 [K14701]
SLC26A6 (120229263): solute carrier family 26 (sulfate anion transporter), member 6 [K14704]
SLC26A9 (120228940): solute carrier family 26 (sulfate anion transporter), member 9 [K14706]
VDAC2 (120233718): voltage-dependent anion-selective channel protein 2 [K15040]
120234907: LOW QUALITY PROTEIN: voltage-dependent anion-selective channel protein 2-like [K15040]
VDAC3 (120234009): voltage-dependent anion-selective channel protein 3 isoform X1 [K15041]
NOX4 (120246248): NADPH oxidase 4 [K21423; EC 1.6.3.-]
EPHX3 (120239254): epoxide hydrolase 3 [K22368; EC 3.3.2.10]
EPHX4 (120234565): epoxide hydrolase 4 [K22369; EC 3.3.-.-]
